Organism: Actinacidiphila oryziradicis. Proteins placed by automatic annotation (unreviewed entries).

Sub-pathway: (R)-pantoate from 3-methyl-2-oxobutanoate
Step 1 of 2: 3-methyl-2-oxobutanoate hydroxymethyltransferase (EC 2.1.2.11). Genes: panB (FCI23_18575, A0A4U0SKP8)
  (6R)-5,10-methylene-5,6,7,8-tetrahydrofolate + 3-methyl-2-oxobutanoate + H2O = 2-dehydropantoate + (6S)-5,6,7,8-tetrahydrofolate [RHEA:11824]
Step 2 of 2: 2-dehydropantoate 2-reductase (EC 1.1.1.169). Genes: FCI23_07765 (A0A4U0SRY2)
  (R)-pantoate + NADP(+) = 2-dehydropantoate + NADPH + H(+) [RHEA:16233]

Sub-pathway: (R)-pantothenate from (R)-pantoate and beta-alanine
Step 1 of 1: pantoate--beta-alanine ligase (AMP-forming) (EC 6.3.2.1). Genes: panC (FCI23_28850, A0A4U0SGX9)
  (R)-pantoate + beta-alanine + ATP = (R)-pantothenate + AMP + diphosphate + H(+) [RHEA:10912]

Pathway: (R)-pantothenate biosynthesis (cofactor biosynthesis) in Actinacidiphila oryziradicis.
